CTP biosynthesis via salvage pathway in Paenibacillus phyllosphaerae

Class: Pyrimidine metabolism. Proteins placed by automatic annotation (unreviewed entries).

Sub-pathway: CTP from cytidine
Step 1 of 3: uridine/cytidine kinase (EC 2.7.1.48). Genes: udk (FHS18_005319, A0A7W5FQ93)
  cytidine + ATP = CMP + ADP + H(+) [RHEA:24674]
  uridine + ATP = UMP + ADP + H(+) [RHEA:16825]
